# DNA damage response > nucleotide excision repair (NER) > transcription-coupled nucleotide excision repair (TC-NER) > deubiquitinase (UBP12-13)

Organism: Helianthus annuus
Source: MapMan bin assignment (PLAZA 5.0)

Genes assigned to this bin (9):
HanXRQChr05g0145641, HanXRQChr07g0194491, HanXRQChr16g0529071, HanXRQChr11g0347661, HanXRQChr11g0321601, HanXRQChr14g0453171, HanXRQChr07g0197021, HanXRQChr12g0364511, HanXRQChr07g0204561

Identifier: 14.6.2.3
Parent bin: DNA damage response > nucleotide excision repair (NER) > transcription-coupled nucleotide excision repair (TC-NER)
